Viral life cycle - HIV-1 - Streptomyces gilvosporeus
KEGG pathway sgv03250
Organism: Streptomyces gilvosporeus (Prokaryotes > Bacteria > Actinomycetota > Streptomyces)
The steps and any description are KEGG's general ones. This genome's genes are matched to them by orthology.
Class: Genetic Information Processing > Information processing in viruses

Genes
* B1H19_21300: peptidyl-prolyl cis-trans isomerase [K03767; EC 5.2.1.8]
